A KEGG organism pathway
Organism: Thermosipho melanesiensis (Prokaryotes > Bacteria > Thermotogota > Thermosipho)
Genes are placed on KEGG's reference pathway by orthology. The organism may not use every step.

[Reaction sequence 1]
1. L-Serine <=> O-Acetyl-L-serine. L-Serine + Acetyl-CoA <=> O-Acetyl-L-serine + CoA (R00586, EC 2.3.1.30). Catalysed by serine O-acetyltransferase: Tmel_1230.
2. O-Acetyl-L-serine + Hydrogen sulfide => L-Cysteine. O-Acetyl-L-serine + Hydrogen sulfide <=> L-Cysteine + Acetate (R00897, EC 2.5.1.47). Catalysed by cysteine synthase: Tmel_1231, Tmel_1729.

[Reaction sequence 2 (genes listed for only part of it)]
1. L-Methionine => S-Adenosyl-L-methionine. Orthophosphate + Diphosphate + S-Adenosyl-L-methionine <=> ATP + L-Methionine + H2O (R00177, EC 2.5.1.6). Catalysed by S-adenosylmethionine synthetase: Tmel_1756.
2. S-Adenosyl-L-methionine => S-Adenosyl-L-homocysteine. Reaction R04858. No gene is listed for this step.
3. S-Adenosyl-L-homocysteine => L-Homocysteine. S-Adenosyl-L-homocysteine + H2O <=> Adenosine + L-Homocysteine (R00192, EC 3.13.2.1). Catalysed by adenosylhomocysteinase: Tmel_1765.
4. L-Serine + L-Homocysteine => L-Cystathionine. Reaction R01290. No gene is listed for this step.

[Further reactions]
- S-Adenosyl-L-methionine => S-Adenosylmethioninamine. S-Adenosyl-L-methionine + H+ <=> S-Adenosylmethioninamine + CO2 (R00178, EC 4.1.1.50). Catalysed by S-adenosylmethionine decarboxylase: Tmel_0571.
- S-Adenosylmethioninamine => 5'-Methylthioadenosine. S-Adenosylmethioninamine + Putrescine <=> 5'-Methylthioadenosine + Spermidine (R01920, EC 2.5.1.16). Catalysed by spermidine synthase: Tmel_0570.
- 5'-Methylthioadenosine => 5-Methylthio-D-ribose. 5'-Methylthioadenosine + H2O <=> Adenine + 5-Methylthio-D-ribose (R01401, EC 3.2.2.9). Catalysed by adenosylhomocysteine nucleosidase: Tmel_0485.
- 5'-Methylthioadenosine => S-Methyl-5-thio-D-ribose 1-phosphate. 5'-Methylthioadenosine + Orthophosphate <=> Adenine + S-Methyl-5-thio-D-ribose 1-phosphate (R01402, EC 2.4.2.28). Catalysed by purine-nucleoside/S-methyl-5'-thioadenosine phosphorylase / adenosine deaminase: Tmel_1643.
- S-Methyl-5-thio-D-ribose 1-phosphate <=> S-Methyl-5-thio-D-ribulose 1-phosphate (R04420, EC 5.3.1.23). Catalysed by methylthioribose-1-phosphate isomerase: Tmel_0254.
- L-Aspartate => 4-Phospho-L-aspartate. ATP + L-Aspartate <=> ADP + 4-Phospho-L-aspartate (R00480, EC 2.7.2.4). Catalysed by aspartate kinase: Tmel_0734, Tmel_1878.
- 4-Phospho-L-aspartate => L-Aspartate 4-semialdehyde. L-Aspartate 4-semialdehyde + Orthophosphate + NADP+ <=> 4-Phospho-L-aspartate + NADPH + H+ (R02291, EC 1.2.1.11). Catalysed by aspartate-semialdehyde dehydrogenase: Tmel_1873.
- L-Cystathionine => L-Homocysteine. L-Cystathionine + H2O <=> L-Homocysteine + Ammonia + Pyruvate (R01286, EC 4.4.1.13). Catalysed by cysteine-S-conjugate beta-lyase: Tmel_1259.
- L-Homocysteine => L-Methionine. 5-Methyltetrahydrofolate + L-Homocysteine <=> Tetrahydrofolate + L-Methionine (R00946, EC 2.1.1.13). Catalysed by 5-methyltetrahydrofolate--homocysteine methyltransferase: Tmel_0729.
- S-Adenosyl-L-homocysteine => S-Ribosyl-L-homocysteine. S-Adenosyl-L-homocysteine + H2O <=> S-Ribosyl-L-homocysteine + Adenine (R00194, EC 3.2.2.9). Catalysed by adenosylhomocysteine nucleosidase: Tmel_0485.
- 5'-Methylthioadenosine => 5'-S-Methyl-5'-thioinosine. 5'-Methylthioadenosine + H2O <=> 5'-S-Methyl-5'-thioinosine + Ammonia (R09660, EC 3.5.4.31). Catalysed by 5-methylthioadenosine/S-adenosylhomocysteine deaminase: Tmel_1566.
- L-Aspartate 4-semialdehyde => L-Homocysteine. Hydrogen sulfide + L-Aspartate 4-semialdehyde + 2 Reduced ferredoxin + 2 H+ <=> L-Homocysteine + H2O + 2 Oxidized ferredoxin (R12505, EC 2.8.1.16). Catalysed by L-aspartate semialdehyde sulfurtransferase: Tmel_0733.
- S-Inosyl-L-homocysteine => S-Adenosyl-L-homocysteine. S-Adenosyl-L-homocysteine + H2O <=> S-Inosyl-L-homocysteine + Ammonia (R00193, EC 3.5.4.28). Catalysed by 5-methylthioadenosine/S-adenosylhomocysteine deaminase: Tmel_1566.
- 2-Oxobutanoate <=> (S)-2-Aminobutanoate. (S)-2-Aminobutanoate + 2-Oxoglutarate <=> 2-Oxobutanoate + L-Glutamate (R10991, EC 2.6.1.42). Catalysed by branched-chain amino acid aminotransferase: Tmel_0673.
- L-Cysteine <=> Pyruvate. L-Cysteine + H2O <=> Hydrogen sulfide + Pyruvate + Ammonia (R00782, EC 4.4.1.13). Catalysed by cysteine-S-conjugate beta-lyase: Tmel_1259.
- 3-Sulfino-L-alanine => 3-Sulfinylpyruvate. 3-Sulfino-L-alanine + 2-Oxoglutarate <=> 3-Sulfinylpyruvate + L-Glutamate (R02619, EC 2.6.1.1). Catalysed by aspartate aminotransferase: Tmel_0376, Tmel_1242.
- L-Cysteine <=> Mercaptopyruvate. L-Cysteine + 2-Oxoglutarate <=> Mercaptopyruvate + Glutamate (R00896, EC 2.6.1.1). Catalysed by aspartate aminotransferase: Tmel_0376, Tmel_1242.
- L-Cysteate <=> 3-Sulfopyruvate. L-Cysteate + 2-Oxoglutarate <=> 3-Sulfopyruvate + L-Glutamate (R02433, EC 2.6.1.1). Catalysed by aspartate aminotransferase: Tmel_0376, Tmel_1242.
- L-Cystine => Thiocysteine. L-Cystine + H2O <=> Pyruvate + Ammonia + Thiocysteine (R02408, EC 4.4.1.13). Catalysed by cysteine-S-conjugate beta-lyase: Tmel_1259.
- L-Serine => Dehydroalanine. L-Serine <=> Dehydroalanine + H2O (R00590, EC 4.3.1.17). Catalysed by L-serine dehydratase: Tmel_0336, Tmel_0337.
- O-Phospho-L-serine => L-Cysteine. O-Phospho-L-serine + Hydrogen sulfide <=> L-Cysteine + Orthophosphate (R07274, EC 2.5.1.47). Catalysed by cysteine synthase: Tmel_1231, Tmel_1729.
- L-Methionine S-oxide => L-Methionine. L-Methionine + Thioredoxin disulfide + H2O <=> L-Methionine S-oxide + Thioredoxin (R02025, EC 1.8.4.14). Catalysed by L-methionine (R)-S-oxide reductase: Tmel_1381.

This pathway is Cysteine and methionine metabolism - Thermosipho melanesiensis.
KEGG pathway tme00270
Class: Metabolism > Amino acid metabolism

[Modules complete in this genome]
- Cysteine biosynthesis, serine => cysteine (M00021)
